Lipid metabolism > lipid degradation > fatty acid degradation > core beta-oxidation
Miscanthus sinensis, MapMan bin assignment (PLAZA 5.0)

Identifier: 5.7.3.2
Parent bin: Lipid metabolism > lipid degradation > fatty acid degradation
Child terms with annotated genes: Lipid metabolism > lipid degradation > fatty acid degradation > core beta-oxidation > acyl CoA oxidase (ACX) (13); Lipid metabolism > lipid degradation > fatty acid degradation > core beta-oxidation > multifunctional enzyme (MFP) (7); Lipid metabolism > lipid degradation > fatty acid degradation > core beta-oxidation > 3-ketoacyl-CoA thiolase (KAT) (4)

Lipid metabolism > lipid degradation > fatty acid degradation > core beta-oxidation > acyl CoA oxidase (ACX) (13):
Misin05G340300, Misin16G073300, Misin04G222100, Misin06G046900, Misin12G014900, Misin05G066200, Misin11G008400, Misin06G321500, Misin12G014600, Misin17G071600, Misin17G071700, Misin09G169800, Misin10G189900

Lipid metabolism > lipid degradation > fatty acid degradation > core beta-oxidation > multifunctional enzyme (MFP) (7):
- Misin05G150900
- Misin06G141500
- Misin07G116500
- Misin08G118300
- Misin16G126400
- Misin17G101900
- Misin18G149200

Lipid metabolism > lipid degradation > fatty acid degradation > core beta-oxidation > 3-ketoacyl-CoA thiolase (KAT) (4):
Misin01G209300, Misin02G199600, Misin07G542900, Misin08G330000
